Organism: Chenopodium quinoa
Source: MapMan bin assignment (PLAZA 5.0)

Genes assigned to this bin (9):
- LOC110732260 (protein NLP6-like)
- LOC110699011 (protein NLP4-like)
- LOC110722728 (protein NLP6-like)
- LOC110719799 (protein NLP4-like)
- LOC110738290 (protein NLP2-like)
- LOC110732261 (protein NLP6-like)
- LOC110687875 (protein NLP9-like)
- LOC110740093 (protein NLP2-like)
- AUR62044470

MapMan bin: External stimuli response > symbiont > symbiosis signalling pathway > transcription factor (NIN)
Identifier: 26.10.1.8
Parent bin: External stimuli response > symbiont > symbiosis signalling pathway
